Organism: Glycine max
Source: MapMan bin assignment (PLAZA 5.0)

Glutamine-dependent synthetase (7):
AS1, AS2, LOC100788806, LOC100797022, LOC100798318, LOC547877, LOC732660

L-asparaginase (5):
LOC100796941, ASP1, LOC100812187, LOC100799400, LOC100803038

Aminotransaminase (2):
LOC100786630, LOC732565

Omega-amidase (1):
LOC100817195

MapMan bin: Amino acid metabolism > biosynthesis > aspartate family > asparagine
Identifier: 4.1.2.1
Parent bin: Amino acid metabolism > biosynthesis > aspartate family
Child terms with annotated genes: Amino acid metabolism > biosynthesis > aspartate family > asparagine > glutamine-dependent asparagine synthetase (7); Amino acid metabolism > biosynthesis > aspartate family > asparagine > L-asparaginase (5); Amino acid metabolism > biosynthesis > aspartate family > asparagine > asparagine aminotransaminase (2); Amino acid metabolism > biosynthesis > aspartate family > asparagine > omega-amidase (1)
